A KEGG organism pathway
Organism: Segatella bryantii (Prokaryotes > Bacteria > Bacteroidota > Segatella)
Genes are placed on KEGG's reference pathway by orthology. The organism may not use every step.
Only part of this genome's gene assignments is listed here.

Reaction sequence 1:
1) L-Glutamine => Carbamoyl phosphate. 2 ATP + L-Glutamine + HCO3- + H2O <=> 2 ADP + Orthophosphate + L-Glutamate + Carbamoyl phosphate (R00575, EC 6.3.5.5). Catalysed by carbamoyl-phosphate synthase large subunit: carB (L6471_01495), carB (L6471_07765); carbamoyl-phosphate synthase small subunit: carA (L6471_07760).
2) Carbamoyl phosphate => N-Carbamoyl-L-aspartate. Carbamoyl phosphate + L-Aspartate <=> Orthophosphate + N-Carbamoyl-L-aspartate (R01397, EC 2.1.3.2). Catalysed by aspartate carbamoyltransferase catalytic subunit: pyrB (L6471_06875); aspartate carbamoyltransferase regulatory subunit: L6471_06870.
3) N-Carbamoyl-L-aspartate <=> (S)-Dihydroorotate. (S)-Dihydroorotate + H2O <=> N-Carbamoyl-L-aspartate (R01993, EC 3.5.2.3). Catalysed by dihydroorotase: L6471_10940.
4) (S)-Dihydroorotate <=> Orotate. (S)-Dihydroorotate + NAD+ <=> Orotate + H+ + NADH (R01869, EC 1.3.1.14). Catalysed by dihydroorotate dehydrogenase (NAD+) catalytic subunit: L6471_10520.
5) Orotate + 5-Phospho-alpha-D-ribose 1-diphosphate <=> Orotidine 5'-phosphate. Orotidine 5'-phosphate + Diphosphate <=> Orotate + 5-Phospho-alpha-D-ribose 1-diphosphate (R01870, EC 2.4.2.10). Catalysed by orotate phosphoribosyltransferase: pyrE (L6471_04735).
6) Orotidine 5'-phosphate => UMP. Orotidine 5'-phosphate <=> UMP + CO2 (R00965, EC 4.1.1.23). Catalysed by orotidine-5'-phosphate decarboxylase: pyrF (L6471_06825).

Reaction sequence 2:
1) UMP <=> UDP. ATP + UMP <=> ADP + UDP (R00158, EC 2.7.4.22). Catalysed by uridylate kinase: pyrH (L6471_12635).
2) UDP <=> UTP. ATP + UDP <=> ADP + UTP (R00156, EC 2.7.4.6). Catalysed by nucleoside-diphosphate kinase: ndk (L6471_08915).
3) UTP => CTP. ATP + UTP + Ammonia <=> ADP + Orthophosphate + CTP (R00571, EC 6.3.4.2). Catalysed by CTP synthase: L6471_06610. Alternatively: ATP + UTP + L-Glutamine + H2O <=> ADP + Orthophosphate + CTP + L-Glutamate (R00573, EC 6.3.4.2). Catalysed by CTP synthase: L6471_06610.
4) CTP <=> CDP. ATP + CDP <=> ADP + CTP (R00570, EC 2.7.4.6). Catalysed by nucleoside-diphosphate kinase: ndk.

Reaction sequence 3 (genes listed for only part of it):
1) UDP => dUDP. dUDP + Thioredoxin disulfide + H2O <=> Thioredoxin + UDP (R02018, EC 1.17.4.1). Catalysed by ribonucleoside-diphosphate reductase alpha chain: L6471_12430.
2) dUDP <=> dUTP. ATP + dUDP <=> ADP + dUTP (R02331, EC 2.7.4.6). Catalysed by nucleoside-diphosphate kinase: ndk.
3) dUTP => dUMP. dUTP + H2O <=> dUMP + Diphosphate (R02100, EC 3.6.1.23). Catalysed by dUTP diphosphatase: dut (L6471_13435).
4) dUMP => dTMP. 5,10-Methylenetetrahydrofolate + dUMP + NADPH + H+ <=> Tetrahydrofolate + dTMP + NADP+ (R06613, EC 2.1.1.148). Catalysed by thymidylate synthase (FAD): L6471_05980.
5) dTMP => dTDP. Reaction R02094.
6) dTDP <=> dTTP. ATP + dTDP <=> ADP + dTTP (R02093, EC 2.7.4.6). Catalysed by nucleoside-diphosphate kinase: ndk.

Reaction sequence 4:
1) ADP => dADP. dADP + Thioredoxin disulfide + H2O <=> Thioredoxin + ADP (R02017, EC 1.17.4.1). Catalysed by ribonucleoside-diphosphate reductase alpha chain: L6471_12430.
2) dADP => dATP. ATP + dADP <=> ADP + dATP (R01137, EC 2.7.4.6). Catalysed by nucleoside-diphosphate kinase: ndk.
3) New starting compound: GDP => dGDP. dGDP + Thioredoxin disulfide + H2O <=> GDP + Thioredoxin (R02019, EC 1.17.4.1). Catalysed by ribonucleoside-diphosphate reductase alpha chain: L6471_12430.
4) dGDP => dGTP. ATP + dGDP <=> ADP + dGTP (R01857, EC 2.7.4.6). Catalysed by nucleoside-diphosphate kinase: ndk.
5) New starting compound: CDP => dCDP. dCDP + Thioredoxin disulfide + H2O <=> Thioredoxin + CDP (R02024, EC 1.17.4.1). Catalysed by ribonucleoside-diphosphate reductase alpha chain: L6471_12430.
6) dCDP <=> dCTP. ATP + dCDP <=> ADP + dCTP (R02326, EC 2.7.4.6). Catalysed by nucleoside-diphosphate kinase: ndk.
7) New starting compound: UDP => dUDP. Reaction R02018 (L6471_12430), as in step 1 of reaction sequence 3.
8) dUDP <=> dUTP. Reaction R02331 (ndk), as in step 2 of reaction sequence 3.

Further reactions:
  Uracil <=> 5,6-Dihydrouracil. 5,6-Dihydrouracil + NAD+ <=> Uracil + NADH + H+ (R00977, EC 1.3.1.1). Catalysed by dihydropyrimidine dehydrogenase (NAD+) subunit PreA: preA (L6471_02150).
  Thymine <=> (R)-5,6-Dihydrothymine. (R)-5,6-Dihydrothymine + NAD+ <=> Thymine + NADH + H+ (R11026, EC 1.3.1.1). Catalysed by dihydropyrimidine dehydrogenase (NAD+) subunit PreA: preA.
  3-Oxopropanoate => 3-Hydroxypropanoate. 3-Hydroxypropanoate + NADP+ <=> 3-Oxopropanoate + NADPH + H+ (R09289, EC 1.1.1.-). Catalysed by 3-hydroxy acid dehydrogenase / malonic semialdehyde reductase: L6471_03720.
  Uracil => UMP. UMP + Diphosphate <=> Uracil + 5-Phospho-alpha-D-ribose 1-diphosphate (R00966, EC 2.4.2.9). Catalysed by uracil phosphoribosyltransferase: upp (L6471_04530).
  UMP => Uridine. UMP + H2O <=> Uridine + Orthophosphate (R00963, EC 3.1.3.5). Catalysed by 5'-nucleotidase: L6471_12790; 5'/3'-nucleotidase: surE (L6471_11460).
  Uridine => UMP. ATP + Uridine <=> ADP + UMP (R00964, EC 2.7.1.48). Catalysed by uridine kinase: L6471_04525, udk (L6471_10860).
  Uridine => UMP. UTP + Uridine <=> UDP + UMP (R00967). Catalysed by uridine kinase: L6471_04525, udk.
  Uridine => UMP. GTP + Uridine <=> GDP + UMP (R00968, EC 2.7.1.48). Catalysed by uridine kinase: L6471_04525, udk.
  Uridine => UMP. ITP + Uridine <=> IDP + UMP (R00970). Catalysed by uridine kinase: L6471_04525, udk.
  Uridine <=> Uracil. Uridine + Orthophosphate <=> Uracil + alpha-D-Ribose 1-phosphate (R01876, EC 2.4.2.3). Catalysed by uridine phosphorylase: L6471_09095.
  Uridine => UMP. dGTP + Uridine <=> dGDP + UMP (R01880). Catalysed by uridine kinase: L6471_04525, udk.
  Uridine => UMP. dTTP + Uridine <=> dTDP + UMP (R02097). Catalysed by uridine kinase: L6471_04525, udk.
  Uridine => UMP. dCTP + Uridine <=> dCDP + UMP (R02327). Catalysed by uridine kinase: L6471_04525, udk.
  Uridine => UMP. dUTP + Uridine <=> dUDP + UMP (R02332). Catalysed by uridine kinase: L6471_04525, udk.
  dUMP => Deoxyuridine. dUMP + H2O <=> Deoxyuridine + Orthophosphate (R02102, EC 3.1.3.5). Catalysed by 5'-nucleotidase: L6471_12790; 5'/3'-nucleotidase: surE.
  Deoxyuridine => dUMP. ATP + Deoxyuridine <=> ADP + dUMP (R02099, EC 2.7.1.21). Catalysed by thymidine kinase: L6471_12665.
  Deoxyuridine <=> Uracil. Deoxyuridine + Orthophosphate <=> Uracil + 2-Deoxy-D-ribose 1-phosphate (R02484, EC 2.4.2.3). Catalysed by uridine phosphorylase: L6471_09095.
  dTMP => Thymidine. dTMP + H2O <=> Thymidine + Orthophosphate (R01569, EC 3.1.3.5). Catalysed by 5'-nucleotidase: L6471_12790; 5'/3'-nucleotidase: surE.
  Thymidine => dTMP. ATP + Thymidine <=> ADP + dTMP (R01567, EC 2.7.1.21). Catalysed by thymidine kinase: L6471_12665.
  UTP => dUTP. UTP + Formate <=> dUTP + CO2 + H2O (R11635, EC 1.1.98.6). Catalysed by ribonucleoside-triphosphate reductase (formate): L6471_02925.
  Cytidine => CMP. ATP + Cytidine <=> ADP + CMP (R00513, EC 2.7.1.48). Catalysed by uridine kinase: L6471_04525, udk.
  CMP => Cytidine. CMP + H2O <=> Cytidine + Orthophosphate (R00511, EC 3.1.3.5). Catalysed by 5'-nucleotidase: L6471_12790; 5'/3'-nucleotidase: surE.
  Cytidine => CMP. UTP + Cytidine <=> UDP + CMP (R00516). Catalysed by uridine kinase: L6471_04525, udk.
  CMP <=> CDP. ATP + CMP <=> ADP + CDP (R00512, EC 2.7.4.25). Catalysed by CMP/dCMP kinase: cmk (L6471_12345).
  dCMP => dUMP. dCMP + H2O <=> dUMP + Ammonia (R01663, EC 3.5.4.12). Catalysed by dCMP deaminase: L6471_05870.
  dCMP => Deoxycytidine. dCMP + H2O <=> Deoxycytidine + Orthophosphate (R01664, EC 3.1.3.5). Catalysed by 5'-nucleotidase: L6471_12790; 5'/3'-nucleotidase: surE.
  Deoxycytidine => dCMP. ATP + Deoxycytidine <=> ADP + dCMP (R01666, EC 2.7.1.74). Catalysed by deoxyadenosine/deoxycytidine kinase: L6471_11280, L6471_11285.
  dCMP <=> dCDP. ATP + dCMP <=> ADP + dCDP (R01665, EC 2.7.4.25). Catalysed by CMP/dCMP kinase: cmk.
  2'-Deoxy-5-hydroxymethylcytidine-5'-diphosphate => 2'-Deoxy-5-hydroxymethylcytidine-5'-triphosphate. 2'-Deoxy-5-hydroxymethylcytidine-5'-diphosphate + ATP <=> 2'-Deoxy-5-hydroxymethylcytidine-5'-triphosphate + ADP (R00139, EC 2.7.4.6). Catalysed by nucleoside-diphosphate kinase: ndk.
  Deoxycytidine => Deoxyuridine. Deoxycytidine + H2O <=> Deoxyuridine + Ammonia (R02485, EC 3.5.4.5). Catalysed by cytidine deaminase: cdd (L6471_07400).
  Cytidine => CMP. GTP + Cytidine <=> GDP + CMP (R00517, EC 2.7.1.48). Catalysed by uridine kinase: L6471_04525, udk.
  Cytidine => CMP. dATP + Cytidine <=> dADP + CMP (R01548). Catalysed by uridine kinase: L6471_04525, udk.
  Cytidine => Uridine. Cytidine + H2O <=> Uridine + Ammonia (R01878, EC 3.5.4.5). Catalysed by cytidine deaminase: cdd.
  Cytidine => CMP. dGTP + Cytidine <=> dGDP + CMP (R02091). Catalysed by uridine kinase: L6471_04525, udk.
  Cytidine => CMP. dCTP + Cytidine <=> dCDP + CMP (R02371). Catalysed by uridine kinase: L6471_04525, udk.
  Cytidine => CMP. dUTP + Cytidine <=> dUDP + CMP (R02372). Catalysed by uridine kinase: L6471_04525, udk.
  CTP => dCTP. CTP + Formate <=> dCTP + CO2 + H2O (R11636, EC 1.1.98.6). Catalysed by ribonucleoside-triphosphate reductase (formate): L6471_02925.
  2',3'-Cyclic UMP => 3'-UMP. 2',3'-Cyclic UMP + H2O <=> 3'-UMP (R03538, EC 3.1.4.16). Catalysed by 2',3'-cyclic-nucleotide 2'-phosphodiesterase / 3'-nucleotidase: L6471_01200, L6471_08430.
  3'-UMP => Uridine. 3'-UMP + H2O <=> Uridine + Orthophosphate (R01877, EC 3.1.3.6). Catalysed by 2',3'-cyclic-nucleotide 2'-phosphodiesterase / 3'-nucleotidase: L6471_01200, L6471_08430; 5'/3'-nucleotidase: surE.
  2',3'-Cyclic CMP => 3'-CMP. 2',3'-Cyclic CMP + H2O <=> 3'-CMP (R03929, EC 3.1.4.16). Catalysed by 2',3'-cyclic-nucleotide 2'-phosphodiesterase / 3'-nucleotidase: L6471_01200, L6471_08430.
  3'-CMP => Cytidine. 3'-CMP + H2O <=> Cytidine + Orthophosphate (R02370, EC 3.1.3.6). Catalysed by 2',3'-cyclic-nucleotide 2'-phosphodiesterase / 3'-nucleotidase: L6471_01200, L6471_08430; 5'/3'-nucleotidase: surE.

The pathway described above: Pyrimidine metabolism - Segatella bryantii
KEGG pathway pby00240
Class: Metabolism > Nucleotide metabolism

Modules complete in this genome:
  De novo pyrimidine biosynthesis, glutamine (+ PRPP) => UMP (M00051)
  Pyrimidine ribonucleotide biosynthesis, UMP => UDP/UTP,CDP/CTP (M00052)
